# Multi-process regulation > phosphatidylinositol and inositol phosphate system > degradation > 5-phosphatase activities

Organism: Cardamine hirsuta
Source: MapMan bin assignment (PLAZA 5.0)

Multi-process regulation > phosphatidylinositol and inositol phosphate system > degradation > 5-phosphatase activities > type-I inositol-polyphosphate 5-phosphatase (11):
- CARHR144470
- CARHR004960
- CARHR208280
- CARHR260730
- CARHR125780
- CARHR279000
- CARHR132150
- CARHR033620
- CARHR291710
- CARHR224780
- CARHR291080

Multi-process regulation > phosphatidylinositol and inositol phosphate system > degradation > 5-phosphatase activities > type-II inositol-polyphosphate 5-phosphatase (4):
CARHR005130, CARHR057310, CARHR125520, CARHR139090

Multi-process regulation > phosphatidylinositol and inositol phosphate system > degradation > 5-phosphatase activities > type-IV inositol-polyphosphate 5-phosphatase (1):
- CARHR037080

Identifier: 27.5.2.4
Parent bin: Multi-process regulation > phosphatidylinositol and inositol phosphate system > degradation
Child terms with annotated genes: Multi-process regulation > phosphatidylinositol and inositol phosphate system > degradation > 5-phosphatase activities > type-I inositol-polyphosphate 5-phosphatase (11); Multi-process regulation > phosphatidylinositol and inositol phosphate system > degradation > 5-phosphatase activities > type-II inositol-polyphosphate 5-phosphatase (4); Multi-process regulation > phosphatidylinositol and inositol phosphate system > degradation > 5-phosphatase activities > type-IV inositol-polyphosphate 5-phosphatase (1)
